# Biotin metabolism - Amphiprion ocellaris (clown anemonefish)
KEGG pathway aoce00780
Organism: Amphiprion ocellaris (clown anemonefish) (Eukaryotes > Animals > Fishes > other Teleostei)
Derived from the reference map by orthology, which does not show that the pathway is active here.
Class: Metabolism > Metabolism of cofactors and vitamins

## Reactions
  Malonyl-[acp] methyl ester => 3-Ketoglutaryl-[acp] methyl ester. Malonyl-[acp] methyl ester + Malonyl-[acyl-carrier protein] <=> 3-Ketoglutaryl-[acp] methyl ester + CO2 + Acyl-carrier protein (R10115, EC 2.3.1.179). Catalysed by 3-oxoacyl-[acyl-carrier-protein] synthase II: oxsm (111573417), 111581509.
  Glutaryl-[acp] methyl ester => 3-Ketopimeloyl-[acp] methyl ester. Glutaryl-[acp] methyl ester + Malonyl-[acyl-carrier protein] <=> 3-Ketopimeloyl-[acp] methyl ester + CO2 + Acyl-carrier protein (R10119, EC 2.3.1.179). Catalysed by 3-oxoacyl-[acyl-carrier-protein] synthase II: oxsm, 111581509.
  Biocytin => L-Lysine + Biotin. Biocytin + H2O <=> Biotin + L-Lysine (R01077, EC 3.5.1.12). Catalysed by biotinidase: btd (111573358).
